Receptor: LePRK2
Organism: Solanum lycopersicum

Ligands in cell-cell communication lists:
1. SlMMP1: listed by PlantPhoneDB; from orthologs
2. SlMMP2: listed by PlantPhoneDB; from orthologs